One subsystem of AGORA2 Dorea formicigenerans ERR1022384, a genome-scale metabolic model of Dorea formicigenerans ERR1022384, version 2.01: 18 reactions and 4 genes.

- L-alanyl-L-aspartate + H2O <=> L-alanine + L-aspartate in the cytosol. Hydrolysis of L-alanyl-L-aspartate (EC 3.4.11.23), encoded by (ERR1022384.contigs.RAST.CDS.218 or ERR1022384.contigs.RAST.CDS.901) or ERR1022384.contigs.RAST.CDS.2658 or ERR1022384.contigs.RAST.CDS.555.
- L-alanyl-L-glutamine + H2O <=> L-alanine + L-glutamine in the cytosol. Hydrolysis of L-alanyl-L-glutamine (EC 3.4.11.23), encoded by (ERR1022384.contigs.RAST.CDS.218 or ERR1022384.contigs.RAST.CDS.901) or ERR1022384.contigs.RAST.CDS.2658 or ERR1022384.contigs.RAST.CDS.555.
- L-alanyl-L-glutamate + H2O <=> L-alanine + L-glutamate in the cytosol. Hydrolysis of L-alanyl-L-glutamate (EC 3.4.11.23), encoded by (ERR1022384.contigs.RAST.CDS.901 or ERR1022384.contigs.RAST.CDS.218) or ERR1022384.contigs.RAST.CDS.2658 or ERR1022384.contigs.RAST.CDS.555.
- L-alanylglycine + H2O <=> L-alanine + Glycine in the cytosol. Hydrolysis of L-alanylglycine (EC 3.4.11.23), encoded by (ERR1022384.contigs.RAST.CDS.218 or ERR1022384.contigs.RAST.CDS.901) or ERR1022384.contigs.RAST.CDS.2658 or ERR1022384.contigs.RAST.CDS.555.
- L-alanyl-L-histidine + H2O <=> L-alanine + L-histidine in the cytosol. Hydrolysis of L-alanyl-L-histidine (EC 3.4.11.23), encoded by (ERR1022384.contigs.RAST.CDS.218 or ERR1022384.contigs.RAST.CDS.901) or ERR1022384.contigs.RAST.CDS.2658 or ERR1022384.contigs.RAST.CDS.555.
- L-alanyl-L-leucine + H2O <=> L-alanine + L-leucine in the cytosol. Hydrolysis of L-alanyl-L-leucine (EC 3.4.11.23), encoded by (ERR1022384.contigs.RAST.CDS.218 or ERR1022384.contigs.RAST.CDS.901) or ERR1022384.contigs.RAST.CDS.2658 or ERR1022384.contigs.RAST.CDS.555.
- L-alanyl-L-threonine + H2O <=> L-alanine + L-threonine in the cytosol. Hydrolysis of L-alanyl-L-threonine (EC 3.4.11.23), encoded by (ERR1022384.contigs.RAST.CDS.218 or ERR1022384.contigs.RAST.CDS.901) or ERR1022384.contigs.RAST.CDS.2658 or ERR1022384.contigs.RAST.CDS.555.
- H2O + L-methionyl-L-alanine <=> L-alanine + L-methionine in the cytosol. Hydrolysis of L-methionyl-L-alanine (EC 3.4.11.23), encoded by (ERR1022384.contigs.RAST.CDS.218 or ERR1022384.contigs.RAST.CDS.901) or ERR1022384.contigs.RAST.CDS.2658 or ERR1022384.contigs.RAST.CDS.555.
- Glycyl-L-methionine + H2O <=> Glycine + L-methionine in the cytosol. Hydrolysis of Glycyl-L-methionine (EC 3.4.11.23), encoded by (ERR1022384.contigs.RAST.CDS.901 or ERR1022384.contigs.RAST.CDS.218) or ERR1022384.contigs.RAST.CDS.2658 or ERR1022384.contigs.RAST.CDS.555.
- Glycyl-L-asparagine + H2O <=> L-asparagine + Glycine in the cytosol. Hydrolysis of Glycyl-L-asparagine (EC 3.4.11.23), encoded by (ERR1022384.contigs.RAST.CDS.218 or ERR1022384.contigs.RAST.CDS.901) or ERR1022384.contigs.RAST.CDS.2658 or ERR1022384.contigs.RAST.CDS.555.
- Glycyl-L-aspartate + H2O <=> L-aspartate + Glycine in the cytosol. Hydrolysis of Glycyl-L-aspartate (EC 3.4.11.23), encoded by (ERR1022384.contigs.RAST.CDS.901 or ERR1022384.contigs.RAST.CDS.218) or ERR1022384.contigs.RAST.CDS.2658 or ERR1022384.contigs.RAST.CDS.555.
- Glycyl-L-glutamine + H2O <=> L-glutamine + Glycine in the cytosol. Hydrolysis of Glycyl-L-glutamine (EC 3.4.11.23), encoded by (ERR1022384.contigs.RAST.CDS.218 or ERR1022384.contigs.RAST.CDS.901) or ERR1022384.contigs.RAST.CDS.2658 or ERR1022384.contigs.RAST.CDS.555.
- Glycyl-L-glutamate + H2O <=> L-glutamate + Glycine in the cytosol. Hydrolysis of Glycyl-L-glutamate (EC 3.4.11.23), encoded by (ERR1022384.contigs.RAST.CDS.218 or ERR1022384.contigs.RAST.CDS.901) or ERR1022384.contigs.RAST.CDS.2658 or ERR1022384.contigs.RAST.CDS.555.
- Glycylleucine + H2O <=> Glycine + L-leucine in the cytosol. Hydrolysis of Glycylleucine (EC 3.4.11.2), encoded by (ERR1022384.contigs.RAST.CDS.218 or ERR1022384.contigs.RAST.CDS.901) or ERR1022384.contigs.RAST.CDS.2658 or ERR1022384.contigs.RAST.CDS.555.
- Glycylphenylalanine + H2O <=> Glycine + L-phenylalanine in the cytosol. Hydrolysis of Glycylphenylalanine (EC 3.4.11.2), encoded by (ERR1022384.contigs.RAST.CDS.901 or ERR1022384.contigs.RAST.CDS.218) or ERR1022384.contigs.RAST.CDS.2658 or ERR1022384.contigs.RAST.CDS.555.
- Glycylproline + H2O <=> Glycine + L-proline in the cytosol. Hydrolysis of Prolylglycine (EC 3.4.13.18), encoded by (ERR1022384.contigs.RAST.CDS.901 or ERR1022384.contigs.RAST.CDS.218) or ERR1022384.contigs.RAST.CDS.2658 or ERR1022384.contigs.RAST.CDS.555.
- Glycyl-L-tyrosine + H2O <=> Glycine + L-tyrosine in the cytosol. Hydrolysis of Glycyl-L-tyrosine (EC 3.4.11.23), encoded by (ERR1022384.contigs.RAST.CDS.218 or ERR1022384.contigs.RAST.CDS.901) or ERR1022384.contigs.RAST.CDS.2658 or ERR1022384.contigs.RAST.CDS.555.
- Gly-Cys + H2O => L-cysteine + Glycine in the cytosol. Gly-Cys aminopeptidase, encoded by (ERR1022384.contigs.RAST.CDS.218 or ERR1022384.contigs.RAST.CDS.901) or ERR1022384.contigs.RAST.CDS.2658 or ERR1022384.contigs.RAST.CDS.555.

Genes: ERR1022384.contigs.RAST.CDS.218, ERR1022384.contigs.RAST.CDS.901, ERR1022384.contigs.RAST.CDS.2658, ERR1022384.contigs.RAST.CDS.555

Subsystem: Peptide metabolism